Fatty acid biosynthesis - Pseudomonas fortuita
KEGG pathway pfou00061
Organism: Pseudomonas fortuita (Prokaryotes > Bacteria > other Gammaproteobacteria > Pseudomonas)
Genes are placed on KEGG's reference pathway by orthology. The organism may not use every step.
Class: Metabolism > Lipid metabolism

Fatty acid biosynthesis, elongation (module M00083, complete in this genome):
Step 1: Acetyl-[acyl-carrier protein] + Malonyl-[acyl-carrier protein] => Acetoacetyl-[acp]. Acetyl-[acyl-carrier protein] + Malonyl-[acyl-carrier protein] <=> Acetoacetyl-[acp] + CO2 + Acyl-carrier protein (R04355, EC 2.3.1.179, 2.3.1.41). Catalysed by 3-oxoacyl-[acyl-carrier-protein] synthase I: fabB (OZ911_19910); 3-oxoacyl-[acyl-carrier-protein] synthase II: fabF (OZ911_07265).
Step 2: Acetoacetyl-[acp] <=> (3R)-3-Hydroxybutanoyl-[acyl-carrier protein]. (3R)-3-Hydroxybutanoyl-[acyl-carrier protein] + NADP+ <=> Acetoacetyl-[acp] + NADPH + H+ (R04533, EC 1.1.1.100). Catalysed by 3-oxoacyl-[acyl-carrier protein] reductase: OZ911_03130, OZ911_06845, fabG (OZ911_07255), OZ911_14200, OZ911_17640.
Step 3: (3R)-3-Hydroxybutanoyl-[acyl-carrier protein] <=> But-2-enoyl-[acyl-carrier protein]. (3R)-3-Hydroxybutanoyl-[acyl-carrier protein] <=> But-2-enoyl-[acyl-carrier protein] + H2O (R04428, EC 4.2.1.59). Catalysed by 3-hydroxyacyl-[acyl-carrier protein] dehydratase / trans-2-decenoyl-[acyl-carrier protein] isomerase: fabA (OZ911_19905); 3-hydroxyacyl-[acyl-carrier-protein] dehydratase: fabZ (OZ911_05645).
Step 4: But-2-enoyl-[acyl-carrier protein] <=> Butyryl-[acp]. Butyryl-[acp] + NAD+ <=> But-2-enoyl-[acyl-carrier protein] + NADH + H+ (R04429, EC 1.3.1.9). Catalysed by enoyl-[acyl-carrier protein] reductase / trans-2-enoyl-CoA reductase (NAD+): OZ911_24300.
Step 5: Butyryl-[acp] + Malonyl-[acyl-carrier protein] => 3-Oxohexanoyl-[acp]. Butyryl-[acp] + Malonyl-[acyl-carrier protein] <=> 3-Oxohexanoyl-[acp] + CO2 + Acyl-carrier protein (R04952, EC 2.3.1.179, 2.3.1.41). Catalysed by 3-oxoacyl-[acyl-carrier-protein] synthase I: fabB; 3-oxoacyl-[acyl-carrier-protein] synthase II: fabF.
Step 6: 3-Oxohexanoyl-[acp] <=> (3R)-3-Hydroxyhexanoyl-[acyl-carrier protein]. (3R)-3-Hydroxyhexanoyl-[acyl-carrier protein] + NADP+ <=> 3-Oxohexanoyl-[acp] + NADPH + H+ (R04953, EC 1.1.1.100). Catalysed by 3-oxoacyl-[acyl-carrier protein] reductase: OZ911_03130, OZ911_06845, fabG, OZ911_14200, OZ911_17640.
Step 7: (3R)-3-Hydroxyhexanoyl-[acyl-carrier protein] <=> trans-Hex-2-enoyl-[acp]. (3R)-3-Hydroxyhexanoyl-[acyl-carrier protein] <=> trans-Hex-2-enoyl-[acp] + H2O (R04954, EC 4.2.1.59). Catalysed by 3-hydroxyacyl-[acyl-carrier protein] dehydratase / trans-2-decenoyl-[acyl-carrier protein] isomerase: fabA; 3-hydroxyacyl-[acyl-carrier-protein] dehydratase: fabZ.
Step 8: trans-Hex-2-enoyl-[acp] <=> Hexanoyl-[acp]. Hexanoyl-[acp] + NAD+ <=> trans-Hex-2-enoyl-[acp] + NADH + H+ (R04955, EC 1.3.1.9). Catalysed by enoyl-[acyl-carrier protein] reductase / trans-2-enoyl-CoA reductase (NAD+): OZ911_24300.
Step 9: Hexanoyl-[acp] + Malonyl-[acyl-carrier protein] => 3-Oxooctanoyl-[acp]. Hexanoyl-[acp] + Malonyl-[acyl-carrier protein] <=> 3-Oxooctanoyl-[acp] + CO2 + Acyl-carrier protein (R04957, EC 2.3.1.179, 2.3.1.41). Catalysed by 3-oxoacyl-[acyl-carrier-protein] synthase I: fabB; 3-oxoacyl-[acyl-carrier-protein] synthase II: fabF.
Step 10: 3-Oxooctanoyl-[acp] <=> (3R)-3-Hydroxyoctanoyl-[acyl-carrier protein]. (3R)-3-Hydroxyoctanoyl-[acyl-carrier protein] + NADP+ <=> 3-Oxooctanoyl-[acp] + NADPH + H+ (R04536, EC 1.1.1.100). Catalysed by 3-oxoacyl-[acyl-carrier protein] reductase: OZ911_03130, OZ911_06845, fabG, OZ911_14200, OZ911_17640.
Step 11: (3R)-3-Hydroxyoctanoyl-[acyl-carrier protein] <=> trans-Oct-2-enoyl-[acp]. (3R)-3-Hydroxyoctanoyl-[acyl-carrier protein] <=> trans-Oct-2-enoyl-[acp] + H2O (R04537, EC 4.2.1.59). Catalysed by 3-hydroxyacyl-[acyl-carrier protein] dehydratase / trans-2-decenoyl-[acyl-carrier protein] isomerase: fabA; 3-hydroxyacyl-[acyl-carrier-protein] dehydratase: fabZ.
Step 12: trans-Oct-2-enoyl-[acp] <=> Octanoyl-[acp]. Octanoyl-[acp] + NAD+ <=> trans-Oct-2-enoyl-[acp] + NADH + H+ (R04958, EC 1.3.1.9). Catalysed by enoyl-[acyl-carrier protein] reductase / trans-2-enoyl-CoA reductase (NAD+): OZ911_24300.
Step 13: Octanoyl-[acp] + Malonyl-[acyl-carrier protein] => 3-Oxodecanoyl-[acp]. Octanoyl-[acp] + Malonyl-[acyl-carrier protein] <=> 3-Oxodecanoyl-[acp] + CO2 + Acyl-carrier protein (R04960, EC 2.3.1.179, 2.3.1.41). Catalysed by 3-oxoacyl-[acyl-carrier-protein] synthase I: fabB; 3-oxoacyl-[acyl-carrier-protein] synthase II: fabF.
Step 14: 3-Oxodecanoyl-[acp] <=> (3R)-3-Hydroxydecanoyl-[acyl-carrier protein]. (3R)-3-Hydroxydecanoyl-[acyl-carrier protein] + NADP+ <=> 3-Oxodecanoyl-[acp] + NADPH (R04534, EC 1.1.1.100). Catalysed by 3-oxoacyl-[acyl-carrier protein] reductase: OZ911_03130, OZ911_06845, fabG, OZ911_14200, OZ911_17640.
Step 15: (3R)-3-Hydroxydecanoyl-[acyl-carrier protein] <=> trans-Dec-2-enoyl-[acp]. (3R)-3-Hydroxydecanoyl-[acyl-carrier protein] <=> trans-Dec-2-enoyl-[acp] + H2O (R04535, EC 4.2.1.59). Catalysed by 3-hydroxyacyl-[acyl-carrier protein] dehydratase / trans-2-decenoyl-[acyl-carrier protein] isomerase: fabA; 3-hydroxyacyl-[acyl-carrier-protein] dehydratase: fabZ.
Step 16: trans-Dec-2-enoyl-[acp] <=> Decanoyl-[acp]. Decanoyl-[acp] + NAD+ <=> trans-Dec-2-enoyl-[acp] + NADH + H+ (R04961, EC 1.3.1.9). Catalysed by enoyl-[acyl-carrier protein] reductase / trans-2-enoyl-CoA reductase (NAD+): OZ911_24300.
Step 17: Decanoyl-[acp] + Malonyl-[acyl-carrier protein] => 3-Oxododecanoyl-[acp]. Decanoyl-[acp] + Malonyl-[acyl-carrier protein] <=> 3-Oxododecanoyl-[acp] + CO2 + Acyl-carrier protein (R04963, EC 2.3.1.179, 2.3.1.41). Catalysed by 3-oxoacyl-[acyl-carrier-protein] synthase I: fabB; 3-oxoacyl-[acyl-carrier-protein] synthase II: fabF.
Step 18: 3-Oxododecanoyl-[acp] <=> (3R)-3-Hydroxydodecanoyl-[acyl-carrier protein]. (3R)-3-Hydroxydodecanoyl-[acyl-carrier protein] + NADP+ <=> 3-Oxododecanoyl-[acp] + NADPH + H+ (R04964, EC 1.1.1.100). Catalysed by 3-oxoacyl-[acyl-carrier protein] reductase: OZ911_03130, OZ911_06845, fabG, OZ911_14200, OZ911_17640.
Step 19: (3R)-3-Hydroxydodecanoyl-[acyl-carrier protein] <=> trans-Dodec-2-enoyl-[acp]. (3R)-3-Hydroxydodecanoyl-[acyl-carrier protein] <=> trans-Dodec-2-enoyl-[acp] + H2O (R04965, EC 4.2.1.59). Catalysed by 3-hydroxyacyl-[acyl-carrier protein] dehydratase / trans-2-decenoyl-[acyl-carrier protein] isomerase: fabA; 3-hydroxyacyl-[acyl-carrier-protein] dehydratase: fabZ.
Step 20: trans-Dodec-2-enoyl-[acp] <=> Dodecanoyl-[acyl-carrier protein]. Dodecanoyl-[acyl-carrier protein] + NAD+ <=> trans-Dodec-2-enoyl-[acp] + NADH + H+ (R04724, EC 1.3.1.9). Catalysed by enoyl-[acyl-carrier protein] reductase / trans-2-enoyl-CoA reductase (NAD+): OZ911_24300.
Step 21: Dodecanoyl-[acyl-carrier protein] + Malonyl-[acyl-carrier protein] => 3-Oxotetradecanoyl-[acp]. Dodecanoyl-[acyl-carrier protein] + Malonyl-[acyl-carrier protein] <=> 3-Oxotetradecanoyl-[acp] + CO2 + Acyl-carrier protein (R04726, EC 2.3.1.179, 2.3.1.41). Catalysed by 3-oxoacyl-[acyl-carrier-protein] synthase I: fabB; 3-oxoacyl-[acyl-carrier-protein] synthase II: fabF.
Step 22: 3-Oxotetradecanoyl-[acp] <=> (3R)-3-Hydroxytetradecanoyl-[acyl-carrier protein]. (3R)-3-Hydroxytetradecanoyl-[acyl-carrier protein] + NADP+ <=> 3-Oxotetradecanoyl-[acp] + NADPH + H+ (R04566, EC 1.1.1.100). Catalysed by 3-oxoacyl-[acyl-carrier protein] reductase: OZ911_03130, OZ911_06845, fabG, OZ911_14200, OZ911_17640.
Step 23: (3R)-3-Hydroxytetradecanoyl-[acyl-carrier protein] <=> trans-Tetradec-2-enoyl-[acp]. (3R)-3-Hydroxytetradecanoyl-[acyl-carrier protein] <=> trans-Tetradec-2-enoyl-[acp] + H2O (R04568, EC 4.2.1.59). Catalysed by 3-hydroxyacyl-[acyl-carrier protein] dehydratase / trans-2-decenoyl-[acyl-carrier protein] isomerase: fabA; 3-hydroxyacyl-[acyl-carrier-protein] dehydratase: fabZ.
Step 24: trans-Tetradec-2-enoyl-[acp] <=> Tetradecanoyl-[acp]. Tetradecanoyl-[acp] + NAD+ <=> trans-Tetradec-2-enoyl-[acp] + NADH + H+ (R04966, EC 1.3.1.9). Catalysed by enoyl-[acyl-carrier protein] reductase / trans-2-enoyl-CoA reductase (NAD+): OZ911_24300.
Step 25: Tetradecanoyl-[acp] + Malonyl-[acyl-carrier protein] => 3-Oxohexadecanoyl-[acp]. Tetradecanoyl-[acp] + Malonyl-[acyl-carrier protein] <=> 3-Oxohexadecanoyl-[acp] + CO2 + Acyl-carrier protein (R04968, EC 2.3.1.179, 2.3.1.41). Catalysed by 3-oxoacyl-[acyl-carrier-protein] synthase I: fabB; 3-oxoacyl-[acyl-carrier-protein] synthase II: fabF.
Step 26: 3-Oxohexadecanoyl-[acp] <=> (3R)-3-Hydroxypalmitoyl-[acyl-carrier protein]. (3R)-3-Hydroxypalmitoyl-[acyl-carrier protein] + NADP+ <=> 3-Oxohexadecanoyl-[acp] + NADPH + H+ (R04543, EC 1.1.1.100). Catalysed by 3-oxoacyl-[acyl-carrier protein] reductase: OZ911_03130, OZ911_06845, fabG, OZ911_14200, OZ911_17640.
Step 27: (3R)-3-Hydroxypalmitoyl-[acyl-carrier protein] <=> trans-Hexadec-2-enoyl-[acp]. (3R)-3-Hydroxypalmitoyl-[acyl-carrier protein] <=> trans-Hexadec-2-enoyl-[acp] + H2O (R04544, EC 4.2.1.59). Catalysed by 3-hydroxyacyl-[acyl-carrier protein] dehydratase / trans-2-decenoyl-[acyl-carrier protein] isomerase: fabA; 3-hydroxyacyl-[acyl-carrier-protein] dehydratase: fabZ.
Step 28: trans-Hexadec-2-enoyl-[acp] <=> Hexadecanoyl-[acp]. Hexadecanoyl-[acp] + NAD+ <=> trans-Hexadec-2-enoyl-[acp] + NADH + H+ (R04969, EC 1.3.1.9). Catalysed by enoyl-[acyl-carrier protein] reductase / trans-2-enoyl-CoA reductase (NAD+): OZ911_24300.

Fatty acid biosynthesis, initiation (module M00082, complete in this genome):
Step 1: Acetyl-CoA <=> Malonyl-CoA. ATP + Acetyl-CoA + HCO3- <=> ADP + Orthophosphate + Malonyl-CoA (R00742, EC 6.4.1.2). Catalysed by acetyl-CoA carboxylase, biotin carboxylase subunit: accC (OZ911_03010); acetyl-CoA carboxylase carboxyl transferase subunit alpha: accA (OZ911_05670); acetyl-CoA carboxylase carboxyl transferase subunit beta: accD (OZ911_07460); acetyl-CoA carboxylase biotin carboxyl carrier protein: accB (OZ911_03015).
Step 2: Malonyl-CoA => Malonyl-[acyl-carrier protein]. Malonyl-CoA + Acyl-carrier protein <=> CoA + Malonyl-[acyl-carrier protein] (R01626, EC 2.3.1.39). Catalysed by [acyl-carrier-protein] S-malonyltransferase: fabD (OZ911_07250).
Step 3: From the substrate of step 1: Acetyl-CoA => Acetyl-[acyl-carrier protein]. Reaction R01624. No gene is listed for this step.
Step 4: Acetyl-[acyl-carrier protein] + Malonyl-[acyl-carrier protein] => Acetoacetyl-[acp]. Reaction R04355 (fabB, fabF), as in step 1 of module M00083.
Alternative to steps 3-4: Acetyl-CoA + Malonyl-[acyl-carrier protein] => Acetoacetyl-[acp]. Acetyl-CoA + Malonyl-[acyl-carrier protein] <=> Acetoacetyl-[acp] + CoA + CO2 (R10707, EC 2.3.1.180). Catalysed by 3-oxoacyl-[acyl-carrier-protein] synthase III: OZ911_20930.

Further reactions:
Hexadecanoic acid => Palmitoyl-CoA. ATP + Hexadecanoic acid + CoA <=> AMP + Palmitoyl-CoA + Diphosphate (R01280, EC 6.2.1.3). Catalysed by long-chain-fatty-acid---CoA ligase: fadD1 (OZ911_21515).
Acyl-[acyl-carrier protein] + Malonyl-[acyl-carrier protein] => 3-Oxoacyl-[acyl-carrier protein]. Acyl-[acyl-carrier protein] + Malonyl-[acyl-carrier protein] <=> 3-Oxoacyl-[acyl-carrier protein] + CO2 + Acyl-carrier protein (R02768, EC 2.3.1.179, 2.3.1.41). Catalysed by 3-oxoacyl-[acyl-carrier-protein] synthase I: fabB; 3-oxoacyl-[acyl-carrier-protein] synthase II: fabF.
3-Oxoacyl-[acyl-carrier protein] <=> (3R)-3-Hydroxyacyl-[acyl-carrier protein]. (3R)-3-Hydroxyacyl-[acyl-carrier protein] + NADP+ <=> 3-Oxoacyl-[acyl-carrier protein] + NADPH + H+ (R02767, EC 1.1.1.100). Catalysed by 3-oxoacyl-[acyl-carrier protein] reductase: OZ911_03130, OZ911_06845, fabG, OZ911_14200, OZ911_17640.
(3R)-3-Hydroxyacyl-[acyl-carrier protein] <=> trans-2,3-Dehydroacyl-[acyl-carrier protein]. (3R)-3-Hydroxyacyl-[acyl-carrier protein] <=> trans-2,3-Dehydroacyl-[acyl-carrier protein] + H2O (R10208, EC 4.2.1.59). Catalysed by 3-hydroxyacyl-[acyl-carrier protein] dehydratase / trans-2-decenoyl-[acyl-carrier protein] isomerase: fabA; 3-hydroxyacyl-[acyl-carrier-protein] dehydratase: fabZ.
trans-2,3-Dehydroacyl-[acyl-carrier protein] <=> Acyl-[acyl-carrier protein]. Acyl-[acyl-carrier protein] + NAD+ <=> trans-2,3-Dehydroacyl-[acyl-carrier protein] + NADH + H+ (R01403, EC 1.3.1.9). Catalysed by enoyl-[acyl-carrier protein] reductase / trans-2-enoyl-CoA reductase (NAD+): OZ911_24300.
Hexadecanoyl-[acp] + Malonyl-[acyl-carrier protein] => 3-Oxostearoyl-[acp]. Hexadecanoyl-[acp] + Malonyl-[acyl-carrier protein] <=> 3-Oxostearoyl-[acp] + Acyl-carrier protein + CO2 (R07762, EC 2.3.1.179, 2.3.1.41). Catalysed by 3-oxoacyl-[acyl-carrier-protein] synthase I: fabB; 3-oxoacyl-[acyl-carrier-protein] synthase II: fabF.
3-Oxostearoyl-[acp] <=> (3R)-3-Hydroxyoctadecanoyl-[acyl-carrier protein]. 3-Oxostearoyl-[acp] + NADPH + H+ <=> (3R)-3-Hydroxyoctadecanoyl-[acyl-carrier protein] + NADP+ (R07763, EC 1.1.1.100). Catalysed by 3-oxoacyl-[acyl-carrier protein] reductase: OZ911_03130, OZ911_06845, fabG, OZ911_14200, OZ911_17640.
(3R)-3-Hydroxyoctadecanoyl-[acyl-carrier protein] <=> (2E)-Octadecenoyl-[acp]. (3R)-3-Hydroxyoctadecanoyl-[acyl-carrier protein] <=> (2E)-Octadecenoyl-[acp] + H2O (R07764, EC 2.3.1.-, 4.2.1.-). Catalysed by 3-hydroxyacyl-[acyl-carrier-protein] dehydratase: fabZ.
trans-Dec-2-enoyl-[acp] <=> cis-Dec-3-enoyl-[acp] (R07639, EC 5.3.3.14). Catalysed by 3-hydroxyacyl-[acyl-carrier protein] dehydratase / trans-2-decenoyl-[acyl-carrier protein] isomerase: fabA.
Long-chain fatty acid => Long-chain acyl-CoA. ATP + Long-chain fatty acid + CoA <=> AMP + Diphosphate + Long-chain acyl-CoA (R00390, EC 6.2.1.3). Catalysed by long-chain-fatty-acid---CoA ligase: fadD1.

Other genes on the map:
acpP (OZ911_07260): (GenBank) acyl carrier protein [K02078]
OZ911_14295: SDR family oxidoreductase [K28220; EC 1.1.-.-]

Modules complete in this genome:
beta-Oxidation, acyl-CoA synthesis (M00086)
Fatty acid biosynthesis, initiation (M00082)
Fatty acid biosynthesis, elongation (M00083)
